# RNA biosynthesis > RNA polymerase II-dependent transcription > transcription elongation > ELONGATOR transcription elongation complex > component ELP6

Organism: Cenchrus purpureus
Source: MapMan bin assignment (PLAZA 5.0)

Genes assigned to this bin (3):
- GWHGAORA027163
- GWHGAORA027256
- GWHGAORA055583

Identifier: 15.3.5.2.6
Parent bin: RNA biosynthesis > RNA polymerase II-dependent transcription > transcription elongation > ELONGATOR transcription elongation complex
